A KEGG organism pathway
Organism: Flavobacterium nackdongense (Prokaryotes > Bacteria > Bacteroidota > Flavobacterium)
Genes are placed on KEGG's reference pathway by orthology. The organism may not use every step.

## Reactions
- L-Methionine => S-Adenosyl-L-methionine. Orthophosphate + Diphosphate + S-Adenosyl-L-methionine <=> ATP + L-Methionine + H2O (R00177, EC 2.5.1.6). Catalysed by S-adenosylmethionine synthetase: E1750_12985.
- cis-beta-D-Glucosyl-2-hydroxycinnamate => cis-2-Hydroxycinnamate. cis-beta-D-Glucosyl-2-hydroxycinnamate + H2O <=> cis-2-Hydroxycinnamate + D-Glucose (R04998, EC 3.2.1.21). Catalysed by beta-glucosidase: E1750_10345, E1750_12255, bglX (E1750_16640), E1750_16920, E1750_17010, E1750_17015, E1750_17025, E1750_17160.

Name of this pathway: Biosynthesis of various plant secondary metabolites - Flavobacterium nackdongense
KEGG pathway fnk00999
Class: Metabolism > Biosynthesis of other secondary metabolites
